Organism: Phocaeicola massiliensis B84634 = Timone 84634 = DSM 17679 = JCM 13223. Proteins placed by automatic annotation (unreviewed entries).

Sub-pathway: CTP from cytidine
Step 1 of 3: uridine/cytidine kinase (EC 2.7.1.48). Genes: HMPREF1534_02006 (U6RHD4)
  cytidine + ATP = CMP + ADP + H(+) [RHEA:24674]
  uridine + ATP = UMP + ADP + H(+) [RHEA:16825]

Pathway: CTP biosynthesis via salvage pathway (pyrimidine metabolism) in Phocaeicola massiliensis B84634 = Timone 84634 = DSM 17679 = JCM 13223.
